# Cell wall organisation > hemicellulose > xylan > biosynthesis > glucuronosyltransferase activities

Organism: Pisum sativum
Source: MapMan bin assignment (PLAZA 5.0)

Cell wall organisation > hemicellulose > xylan > biosynthesis > glucuronosyltransferase activities > glucuronosyltransferase (GUX) (6):
- Psat3g010760
- Psat3g010800
- Psat3g010880
- Psat5g056920
- Psat6g013280
- Psat6g039920

Cell wall organisation > hemicellulose > xylan > biosynthesis > glucuronosyltransferase activities > glucuronoxylan glucuronosyltransferase (IRX7) (2):
- Psat5g252280
- Psat7g147600

Identifier: 21.2.2.1.2
Parent bin: Cell wall organisation > hemicellulose > xylan > biosynthesis
Child terms with annotated genes: Cell wall organisation > hemicellulose > xylan > biosynthesis > glucuronosyltransferase activities > glucuronosyltransferase (GUX) (6); Cell wall organisation > hemicellulose > xylan > biosynthesis > glucuronosyltransferase activities > glucuronoxylan glucuronosyltransferase (IRX7) (2)
